S-adenosyl-L-methionine biosynthesis in Loigolactobacillus coryniformis subsp. torquens DSM 20004 = KCTC 3535

Class: Amino-acid biosynthesis. Proteins placed by automatic annotation (unreviewed entries).

Sub-pathway: S-adenosyl-L-methionine from L-methionine
Step 1 of 1: methionine adenosyltransferase (EC 2.5.1.6). Genes: metK (LC20004_09540, A0A2D1KPU9)
  L-methionine + ATP + H2O = S-adenosyl-L-methionine + phosphate + diphosphate [RHEA:21080]
